Glycosphingolipid biosynthesis - globo and isoglobo series - Vanessa cardui (painted lady)
KEGG pathway vcd00603
Organism: Vanessa cardui (painted lady) (Eukaryotes > Animals > Insects > Lepidoptera)
Genes are placed on KEGG's reference pathway by orthology. The organism may not use every step.
Class: Metabolism > Glycan biosynthesis and metabolism

## Reactions
- Lactosylceramide => Globotriaosylceramide. UDP-D-galactose + Lactosylceramide <=> UDP + Globotriaosylceramide (R05960, EC 2.4.1.228). Catalysed by lactosylceramide 4-alpha-galactosyltransferase: 124529955.
- Globoside => Globotriaosylceramide. H2O + Globoside <=> N-Acetyl-D-galactosamine + Globotriaosylceramide (R05963, EC 3.2.1.52). Catalysed by hexosaminidase: 124537610, Hexo1 (124531848), Hexo2 (124536361).
- Forssman antigen => Globoside. H2O + Forssman antigen <=> N-Acetyl-D-galactosamine + Globoside (R05966, EC 3.2.1.49). Catalysed by alpha-N-acetylgalactosaminidase: 124537942.
- Globoside => IV4-alpha-Gal-Gb4Cer. UDP-D-galactose + Globoside <=> UDP + IV4-alpha-Gal-Gb4Cer (R11376, EC 2.4.1.228). Catalysed by lactosylceramide 4-alpha-galactosyltransferase: 124529955.
- NORint => NOR2 antigen. UDP-D-galactose + NORint <=> UDP + NOR2 antigen (R11377, EC 2.4.1.228). Catalysed by lactosylceramide 4-alpha-galactosyltransferase: 124529955.
